MapMan bin: Protein homeostasis > protein quality control > ER Quality Control (ERQC) machinery > BiP chaperone system > nucleotide exchange factor (Sil1)
Species: Vaccinium macrocarpon
Database: MapMan bin assignment (PLAZA 5.0)
Identifier: 19.1.1.2.6
Parent bin: Protein homeostasis > protein quality control > ER Quality Control (ERQC) machinery > BiP chaperone system

Genes assigned to this bin (1):
- vmacro15977
